One subsystem of EMBL GEMs Legionella fallonii LLAP 10, a genome-scale metabolic model of Legionella fallonii LLAP 10: 54 reactions and 32 genes.
The model file names no subsystems; reactions are grouped by the subsystem or pathway that their identifiers have in BiGG, VMH, KEGG or MetaCyc, so a group may be only a fragment of its pathway.

reaction | equation | compartment | EC | gene rule | PMID
Acyl-CoA dehydrogenase (butanoyl-CoA) | Butanoyl-CoA + Flavin adenine dinucleotide oxidized <-> Crotonoyl-CoA + Flavin adenine dinucleotide reduced | cytosol | 1.3.99.3 | WP_045094592.1 or WP_045095047.1 or WP_045095708.1 or WP_045096127.1 | -
3-hydroxyacyl-CoA dehydratase (3-hydroxybutanoyl-CoA) | (S)-3-Hydroxybutanoyl-CoA <-> Crotonoyl-CoA + H2O | cytosol | 4.2.1.55 | WP_045095048.1 or WP_045095625.1 | -
Acyl-CoA dehydrogenase (hexanoyl-CoA) | Flavin adenine dinucleotide oxidized + Hexanoyl-CoA (n-C6:0CoA) <-> Flavin adenine dinucleotide reduced + Trans-Hex-2-enoyl-CoA | cytosol | 1.3.99.3 | WP_045094592.1 or WP_045095047.1 or WP_045095708.1 or WP_045096127.1 | -
3-hydroxyacyl-CoA dehydratase (3-hydroxyhexanoyl-CoA) | (S)-3-Hydroxyhexanoyl-CoA <-> H2O + Trans-Hex-2-enoyl-CoA | cytosol | 4.2.1.74 | WP_045095048.1 or WP_045095625.1 | -
Acyl-CoA dehydrogenase (octanoyl-CoA) | Flavin adenine dinucleotide oxidized + Octanoyl-CoA (n-C8:0CoA) <-> Flavin adenine dinucleotide reduced + Trans-Oct-2-enoyl-CoA | cytosol | 1.3.99.3 | WP_045094592.1 or WP_045095047.1 or WP_045095708.1 or WP_045096127.1 | -
3-hydroxyacyl-CoA dehydratase (3-hydroxyoctanoyl-CoA) | (S)-3-Hydroxyoctanoyl-CoA <-> H2O + Trans-Oct-2-enoyl-CoA | cytosol | 4.2.1.74 | WP_045095048.1 or WP_045095625.1 | -
Acyl-CoA dehydrogenase (dodecanoyl-CoA) | Dodecanoyl-CoA (n-C12:0CoA) + Flavin adenine dinucleotide oxidized -> Trans-Dodec-2-enoyl-CoA + Flavin adenine dinucleotide reduced | cytosol | 1.3.99.3 | WP_045094592.1 or WP_045095047.1 or WP_045095708.1 or WP_045096127.1 | -
3-hydroxyacyl-CoA dehydratase (3-hydroxydodecanoyl-CoA) | (S)-3-Hydroxydodecanoyl-CoA <-> Trans-Dodec-2-enoyl-CoA + H2O | cytosol | 4.2.1.74 | WP_045095048.1 or WP_045095625.1 | -
Acyl-CoA dehydrogenase (tetradecanoyl-CoA) | Flavin adenine dinucleotide oxidized + Tetradecanoyl-CoA (n-C14:0CoA) <-> Flavin adenine dinucleotide reduced + Trans-Tetradec-2-enoyl-CoA | cytosol | 1.3.99.3 | WP_045094592.1 or WP_045095047.1 or WP_045095708.1 or WP_045096127.1 | -
3-cis-2-trans-enoyl-CoA isomerase | Tetradecenoyl-CoA (n-C14:1CoA) <-> Trans-Tetradec-2-enoyl-CoA | cytosol | 5.3.3.8 | WP_045095048.1 | -
3-hydroxyacyl-CoA dehydratase (3-hydroxytetradecanoyl-CoA) | (S)-3-Hydroxytetradecanoyl-CoA <-> H2O + Trans-Tetradec-2-enoyl-CoA | cytosol | 4.2.1.74 | WP_045095048.1 or WP_045095625.1 | -
Acyl-CoA dehydrogenase (octadecanoyl-CoA) | Flavin adenine dinucleotide oxidized + Stearoyl-CoA (n-C18:0CoA) <-> Flavin adenine dinucleotide reduced + Trans-Octadec-2-enoyl-CoA | cytosol | - | WP_045095047.1 or WP_045095708.1 or WP_045096127.1 | -
3-cis-2-trans-enoyl-CoA isomerase | Octadecenoyl-CoA (n-C18:1CoA) <-> Trans-Octadec-2-enoyl-CoA | cytosol | 5.3.3.8 | WP_045095048.1 | -
3-hydroxyacyl-CoA dehydratase (3-hydroxyoctadecanoyl-CoA) | (S)-3-Hydroxyoctadecanoyl-CoA <-> H2O + Trans-Octadec-2-enoyl-CoA | cytosol | 4.2.1.134 | WP_045095048.1 or WP_045095625.1 | -
3-cis-2-trans-enoyl-CoA isomerase | Hexadecenoyl-CoA (n-C16:1CoA) <-> Trans-Hexadec-2-enoyl-CoA | cytosol | 5.3.3.8 | WP_045095048.1 | -
Acyl-CoA dehydrogenase (hexadecanoyl-CoA) | Flavin adenine dinucleotide oxidized + Palmitoyl-CoA (n-C16:0CoA) <-> Flavin adenine dinucleotide reduced + Trans-Hexadec-2-enoyl-CoA | cytosol | 1.3.99.3 | WP_045094592.1 or WP_045095047.1 or WP_045095708.1 or WP_045096127.1 | -
3-hydroxyacyl-CoA dehydratase (3-hydroxyhexadecanoyl-CoA) | (S)-3-Hydroxyhexadecanoyl-CoA <-> H2O + Trans-Hexadec-2-enoyl-CoA | cytosol | 4.2.1.74 | WP_045095048.1 or WP_045095625.1 | -
Acetyl-CoA C-acetyltransferase | 2 Acetyl-CoA <-> Acetoacetyl-CoA + Coenzyme A | cytosol | 2.3.1.9 | WP_045094396.1 or WP_045094406.1 or WP_045095328.1 or WP_045095626.1 | -
3-hydroxyacyl-CoA dehydrogenase (acetoacetyl-CoA) | Acetoacetyl-CoA + H+ + Nicotinamide adenine dinucleotide - reduced <-> (S)-3-Hydroxybutanoyl-CoA + Nicotinamide adenine dinucleotide | cytosol | 1.1.1.35 | WP_045095625.1 | -
3-hydroxyacyl-CoA dehydrogenase (acetoacetyl-CoA) | (S)-3-Hydroxybutanoyl-CoA + Nicotinamide adenine dinucleotide -> Acetoacetyl-CoA + H+ + Nicotinamide adenine dinucleotide - reduced | cytosol | 1.1.1.35 | WP_045095081.1 or WP_045095625.1 | -
3-ketoacyl-CoA thiolase | Acetoacetyl-CoA + Coenzyme A -> 2 Acetyl-CoA | cytosol | 2.3.1.9 | WP_045094396.1 or WP_045095626.1 or WP_045095874.1 | -
Acetyl-CoA C-acyltransferase (butanoyl-CoA) (r) | Acetyl-CoA + Butanoyl-CoA <-> 3-Oxohexanoyl-CoA + Coenzyme A | cytosol | 2.3.1.9 | WP_045094396.1 or WP_045094406.1 or WP_045095328.1 | -
3-hydroxyacyl-CoA dehydrogenase (3-oxohexanoyl-CoA) | 3-Oxohexanoyl-CoA + H+ + Nicotinamide adenine dinucleotide - reduced <-> (S)-3-Hydroxyhexanoyl-CoA + Nicotinamide adenine dinucleotide | cytosol | 1.1.1.35 | WP_045095327.1 or WP_045095625.1 | -
3-hydroxyacyl-CoA dehydrogenase (3-oxohexanoyl-CoA) | (S)-3-Hydroxyhexanoyl-CoA + Nicotinamide adenine dinucleotide -> 3-Oxohexanoyl-CoA + H+ + Nicotinamide adenine dinucleotide - reduced | cytosol | 1.1.1.35 | WP_045095081.1 or WP_045095625.1 | -
Acetyl-CoA C-acyltransferase (hexanoyl-CoA) (r) | Acetyl-CoA + Hexanoyl-CoA (n-C6:0CoA) <-> 3-Oxooctanoyl-CoA + Coenzyme A | cytosol | 2.3.1.9 | WP_045094396.1 or WP_045094406.1 or WP_045095328.1 | -
3-hydroxyacyl-CoA dehydrogenase (3-oxooctanoyl-CoA) | 3-Oxooctanoyl-CoA + H+ + Nicotinamide adenine dinucleotide - reduced <-> (S)-3-Hydroxyoctanoyl-CoA + Nicotinamide adenine dinucleotide | cytosol | 1.1.1.35 | WP_045095327.1 or WP_045095625.1 | -
3-hydroxyacyl-CoA dehydrogenase (3-oxooctanoyl-CoA) | (S)-3-Hydroxyoctanoyl-CoA + Nicotinamide adenine dinucleotide -> 3-Oxooctanoyl-CoA + H+ + Nicotinamide adenine dinucleotide - reduced | cytosol | 1.1.1.35 | WP_045095081.1 or WP_045095625.1 | -
Acetyl-CoA C-acyltransferase (octanoyl-CoA) (r) | Acetyl-CoA + Octanoyl-CoA (n-C8:0CoA) <-> 3-Oxodecanoyl-CoA + Coenzyme A | cytosol | 2.3.1.9 | WP_045094396.1 or WP_045094406.1 or WP_045095328.1 | -
3-hydroxyacyl-CoA dehydrogenase (3-oxodecanoyl-CoA) | 3-Oxodecanoyl-CoA + H+ + Nicotinamide adenine dinucleotide - reduced <-> (S)-3-Hydroxydecanoyl-CoA + Nicotinamide adenine dinucleotide | cytosol | 1.1.1.35 | WP_045095327.1 or WP_045095625.1 | -
3-hydroxyacyl-CoA dehydratase (3-hydroxydecanoyl-CoA) | (S)-3-Hydroxydecanoyl-CoA <-> Trans-Dec-2-enoyl-CoA + H2O | cytosol | 4.2.1.74 | WP_045095048.1 or WP_045095625.1 | -
Acyl-CoA dehydrogenase (decanoyl-CoA) | Decanoyl-CoA (n-C10:0CoA) + Flavin adenine dinucleotide oxidized <-> Trans-Dec-2-enoyl-CoA + Flavin adenine dinucleotide reduced | cytosol | 1.3.99.3 | WP_045094592.1 or WP_045095047.1 or WP_045095708.1 or WP_045096127.1 | -
3-hydroxyacyl-CoA dehydrogenase (3-oxodecanoyl-CoA) | (S)-3-Hydroxydecanoyl-CoA + Nicotinamide adenine dinucleotide -> 3-Oxodecanoyl-CoA + H+ + Nicotinamide adenine dinucleotide - reduced | cytosol | 1.1.1.35 | WP_045095081.1 or WP_045095625.1 | -
Acetyl-CoA C-acyltransferase (dodecanoyl-CoA) (r) | Acetyl-CoA + Dodecanoyl-CoA (n-C12:0CoA) <-> 3-Oxotetradecanoyl-CoA + Coenzyme A | cytosol | 2.3.1.9 | WP_045094396.1 or WP_045094406.1 or WP_045095328.1 | -
3-hydroxyacyl-CoA dehydrogenase (3-oxotetradecanoyl-CoA) | 3-Oxotetradecanoyl-CoA + H+ + Nicotinamide adenine dinucleotide - reduced <-> (S)-3-Hydroxytetradecanoyl-CoA + Nicotinamide adenine dinucleotide | cytosol | 1.1.1.35 | WP_045095327.1 or WP_045095625.1 | -
3-hydroxyacyl-CoA dehydrogenase (3-oxotetradecanoyl-CoA) | (S)-3-Hydroxytetradecanoyl-CoA + Nicotinamide adenine dinucleotide -> 3-Oxotetradecanoyl-CoA + H+ + Nicotinamide adenine dinucleotide - reduced | cytosol | 1.1.1.35 | WP_045095081.1 or WP_045095625.1 | -
Acetyl-CoA C-acyltransferase (tetradecanoyl-CoA) (r) | Acetyl-CoA + Tetradecanoyl-CoA (n-C14:0CoA) <-> 3-Oxohexadecanoyl-CoA + Coenzyme A | cytosol | 2.3.1.9 | WP_045094396.1 or WP_045094406.1 or WP_045095328.1 | -
3-hydroxyacyl-CoA dehydrogenase (3-oxohexadecanoyl-CoA) | 3-Oxohexadecanoyl-CoA + H+ + Nicotinamide adenine dinucleotide - reduced <-> (S)-3-Hydroxyhexadecanoyl-CoA + Nicotinamide adenine dinucleotide | cytosol | 1.1.1.35 | WP_045095327.1 or WP_045095625.1 | -
3-hydroxyacyl-CoA dehydrogenase (3-oxohexadecanoyl-CoA) | (S)-3-Hydroxyhexadecanoyl-CoA + Nicotinamide adenine dinucleotide -> 3-Oxohexadecanoyl-CoA + H+ + Nicotinamide adenine dinucleotide - reduced | cytosol | 1.1.1.35 | WP_045095081.1 or WP_045095625.1 | -
Acetyl-CoA acyltransferase (hexadecanoyl-CoA), (r) | 3-Oxooctadecanoyl-CoA + Coenzyme A <-> Acetyl-CoA + Palmitoyl-CoA (n-C16:0CoA) | cytosol | - | WP_045094396.1 or WP_045094406.1 or WP_045095626.1 | -
Acetyl-CoA carboxylase | Acetyl-CoA + ATP + Bicarbonate -> ADP + H+ + Malonyl-CoA + Phosphate | cytosol | 6.4.1.2 | WP_045094963.1 and WP_045095318.1 and WP_045096425.1 and WP_045096426.1 | -
Malonyl-CoA-ACP transacylase | Acyl carrier protein + Malonyl-CoA <-> Coenzyme A + Malonyl-[acyl-carrier protein] | cytosol | 2.3.1.86 | WP_045095366.1 or WP_045097375.1 or (WP_045094469.1 and WP_045096525.1) or (WP_045095366.1 and WP_045095368.1) | -
Fatty acid biosynthesis (n-C12:0) | Acetoacetyl-ACP + 14 H+ + 4 Malonyl-[acyl-carrier protein] + 10 Nicotinamide adenine dinucleotide phosphate - reduced -> 4 Acyl carrier protein + 4 CO2 + Dodecanoyl-ACP (n-C12:0ACP) + 5 H2O + 10 Nicotinamide adenine dinucleotide phosphate | cytosol | - | (WP_045095367.1 and WP_045095369.1 and WP_045095913.1 and WP_045096392.1) or (WP_045095367.1 and WP_045095369.1 and WP_045095913.1 and WP_052673849.1) | -
Acetyl-CoA ACP transacylase | Acyl carrier protein + Acetyl-CoA <-> Acetyl-ACP + Coenzyme A | cytosol | 2.3.1.86 | WP_045094474.1 or WP_045095365.1 or WP_045095555.1 or (WP_045094474.1 and WP_045096525.1) or (WP_045095365.1 and WP_045095368.1) | -
Beta-ketoacyl-ACP synthase | Acetyl-ACP + H+ + Malonyl-[acyl-carrier protein] -> Acyl carrier protein + Acetoacetyl-ACP + CO2 | cytosol | 2.3.1.86 | WP_045094474.1 or WP_045095369.1 or WP_045095555.1 or WP_045096523.1 | -
Fatty acid biosynthesis (n-C14:0) | Acetoacetyl-ACP + 17 H+ + 5 Malonyl-[acyl-carrier protein] + 12 Nicotinamide adenine dinucleotide phosphate - reduced -> 5 Acyl carrier protein + 5 CO2 + 6 H2O + Myristoyl-ACP (n-C14:0ACP) + 12 Nicotinamide adenine dinucleotide phosphate | cytosol | - | (WP_045095367.1 and WP_045095369.1 and WP_045095913.1 and WP_045096392.1) or (WP_045095367.1 and WP_045095369.1 and WP_045095913.1 and WP_052673849.1) | -
Fatty acid biosynthesis (n-C16:0) | Acetoacetyl-ACP + 20 H+ + 6 Malonyl-[acyl-carrier protein] + 14 Nicotinamide adenine dinucleotide phosphate - reduced -> 6 Acyl carrier protein + 6 CO2 + 7 H2O + 14 Nicotinamide adenine dinucleotide phosphate + Palmitoyl-ACP (n-C16:0ACP) | cytosol | - | (WP_045095367.1 and WP_045095369.1 and WP_045095913.1 and WP_045096392.1) or (WP_045095367.1 and WP_045095369.1 and WP_045095913.1 and WP_052673849.1) | -
3-hydroxy-myristoyl-ACP synthesis | Dodecanoyl-ACP (n-C12:0ACP) + 2 H+ + Malonyl-[acyl-carrier protein] + Nicotinamide adenine dinucleotide phosphate - reduced -> (R)-3-Hydroxytetradecanoyl-[acyl-carrier protein] + Acyl carrier protein + CO2 + Nicotinamide adenine dinucleotide phosphate | cytosol | - | WP_045095367.1 and WP_045095369.1 | -
Beta-ketoacyl-ACP synthase (2) | Acetyl-CoA + H+ + Malonyl-[acyl-carrier protein] -> Acetoacetyl-ACP + CO2 + Coenzyme A | cytosol | 2.3.1.180 | WP_045094474.1 or WP_045095365.1 or WP_045095555.1 | -
Malonyl-ACP decarboxylase | H+ + Malonyl-[acyl-carrier protein] -> Acetyl-ACP + CO2 | cytosol | 4.1.1.87 | WP_045094474.1 or WP_045094487.1 or WP_045095555.1 | -
Acetyl-CoA C-acyltransferase (decanoyl-CoA) (r) | 3-Oxododecanoyl-CoA + Coenzyme A -> Acetyl-CoA + Decanoyl-CoA (n-C10:0CoA) | cytosol | 2.3.1.9 | WP_045094396.1 or WP_045094406.1 or WP_045095328.1 | -
3-hydroxyacyl-CoA dehydrogenase (3-oxododecanoyl-CoA) | 3-Oxododecanoyl-CoA + H+ + Nicotinamide adenine dinucleotide - reduced <-> (S)-3-Hydroxydodecanoyl-CoA + Nicotinamide adenine dinucleotide | cytosol | 1.1.1.35 | WP_045095327.1 or WP_045095625.1 | -
3-hydroxyacyl-CoA dehydrogenase (3-oxododecanoyl-CoA) | (S)-3-Hydroxydodecanoyl-CoA + Nicotinamide adenine dinucleotide -> 3-Oxododecanoyl-CoA + H+ + Nicotinamide adenine dinucleotide - reduced | cytosol | 1.1.1.35 | WP_045095081.1 or WP_045095625.1 | -
3-hydroxyacyl-CoA dehydrogenase (3-oxooctadecanoyl-CoA), peroxisomal | 3-Oxooctadecanoyl-CoA + H+ + Nicotinamide adenine dinucleotide - reduced <-> (S)-3-Hydroxyoctadecanoyl-CoA + Nicotinamide adenine dinucleotide | cytosol | 1.1.1.35 | WP_045095625.1 | -
3-hydroxyacyl-CoA dehydrogenase (3-oxooctadecanoyl-CoA) | (S)-3-Hydroxyoctadecanoyl-CoA + Nicotinamide adenine dinucleotide -> 3-Oxooctadecanoyl-CoA + H+ + Nicotinamide adenine dinucleotide - reduced | cytosol | 1.1.1.35 | WP_045095625.1 | -

Genes: WP_045094396.1, WP_045094406.1, WP_045095328.1, WP_045095626.1, WP_045094963.1, WP_045095318.1, WP_045096425.1, WP_045096426.1, WP_045094592.1, WP_045095047.1, WP_045095708.1, WP_045096127.1, WP_045094474.1, WP_045095365.1, WP_045095555.1, WP_045096525.1, WP_045095368.1, WP_045095367.1, WP_045095369.1, WP_045095913.1, WP_045096392.1, WP_052673849.1, WP_045095048.1, WP_045095625.1, WP_045095081.1, WP_045095327.1, WP_045096523.1, WP_045095874.1, WP_045094487.1, WP_045095366.1, WP_045097375.1, WP_045094469.1

Subsystem: Membrane Lipid Metabolism